One subsystem of AGORA2 Bacteroides gallinarum DSM 18171 JCM 13658, a genome-scale metabolic model of Bacteroides gallinarum DSM 18171 JCM 13658, version 2.01: 16 reactions and 12 genes.

1. aconitase (half-reaction A, Citrate hydro-lyase), EC 4.2.1.3
   Citrate <=> cis-Aconitate + H2O  (cytosol)
   Genes: unknown gene and JCM13658_RS04060
   MetaNetX MNXR443

2. aconitase (half-reaction B, Isocitrate hydro-lyase), EC 4.2.1.3
   cis-Aconitate + H2O <=> Isocitrate  (cytosol)
   Genes: JCM13658_RS04060 and unknown gene
   MetaNetX MNXR30609

3. isocitrate dehydrogenase NAD, EC 1.1.1.41
   Isocitrate + NAD+ <=> 2-Oxoglutarate + CO2 + NADH  (cytosol)
   MetaNetX MNXR31728

4. isocitrate dehydrogenase (NADP), EC 1.1.1.42
   Isocitrate + NADP+ <=> 2-Oxoglutarate + CO2 + NADPH  (cytosol)

5. 2-oxoglutarate synthase (rev), EC 1.2.7.3
   CO2 + Reduced ferredoxin + Succinyl-CoA <=> 2-Oxoglutarate + CoA + Oxidized ferredoxin + H+  (cytosol)
   Genes: JCM13658_RS07170 or JCM13658_RS07155 or (JCM13658_RS18970 or JCM13658_RS07160) or JCM13658_RS07175
   MetaNetX MNXR84838

6. Oxaloacetate synthase, reversible, EC 2.3.3.1, 2.3.3.3, 4.1.3.7
   Citrate + CoA + H+ <=> Acetyl-CoA + H2O + Oxaloacetate  (cytosol)
   Genes: JCM13658_RS04070
   MetaNetX MNXR1298

7. Malate Dehydrogenase, EC 1.1.1.299, 1.1.1.37
   L-malate + NAD+ <=> H+ + NADH + Oxaloacetate  (cytosol)
   Genes: JCM13658_RS04925 or JCM13658_RS11045
   Rhea 21435; KEGG R00342; MetaNetX MNXR101439

8. phosphoenolpyruvate carboxykinase, EC 4.1.1.49
   ATP + Oxaloacetate <=> ADP + CO2 + Phosphoenolpyruvate  (cytosol)
   MetaNetX MNXR4383

9. succinate dehyrdogenase, EC 1.3.99.1
   FADH2 + Ubiquinone-8 <=> FAD + Ubiquinol-8  (cytosol)
   Genes: JCM13658_RS01360 and JCM13658_RS01365
   MetaNetX MNXR84240

10. fumarate reductase, EC 1.3.99.1
   Fumarate + Menaquinol 8 => Menaquinone 8 + Succinate  (cytosol)
   Genes: JCM13658_RS01365 or (JCM13658_RS01360 and JCM13658_RS01365)
   MetaNetX MNXR26704

11. succinate dehydrogenase, EC 1.3.5.2
   FAD + Succinate <=> FADH2 + Fumarate  (cytosol)
   Genes: unknown gene and JCM13658_RS01365 and JCM13658_RS01360
   MetaNetX MNXR82874

12. fumarate reductase, EC 1.3.99.1
   2-Demethylmenaquinol 8 + Fumarate => 2-Demethylmenaquinone 8 + Succinate  (cytosol)
   Genes: JCM13658_RS01365 or (JCM13658_RS01365 and JCM13658_RS01360)
   MetaNetX MNXR69006

13. succinate dehydrogenase (irreversible), EC 1.3.5.2
   Ubiquinone-8 + Succinate => Fumarate + Ubiquinol-8  (cytosol)
   Genes: JCM13658_RS01365 or (JCM13658_RS01365 and JCM13658_RS01360)
   MetaNetX MNXR69008

14. fumarate reductase, EC 1.3.99.1
   Fumarate + Ubiquinol-8 => Ubiquinone-8 + Succinate  (cytosol)

15. succinyl-CoA synthetase (ADP-forming), EC 6.2.1.5
   ATP + CoA + Succinate <=> ADP + phosphate + Succinyl-CoA  (cytosol)
   MetaNetX MNXR4958

16. Fumarase, EC 4.2.1.2
   Fumarate + H2O <=> L-malate  (cytosol)
   Genes: JCM13658_RS16575
   Rhea 12463; KEGG R01082; MetaNetX MNXR99705

Genes: JCM13658_RS04060, JCM13658_RS01365, JCM13658_RS01360, JCM13658_RS16575, JCM13658_RS04925, JCM13658_RS11045, JCM13658_RS04070, JCM13658_RS07170, JCM13658_RS07155, JCM13658_RS18970, JCM13658_RS07160, JCM13658_RS07175

Subsystem: Citric acid cycle